Organism: Heliomicrobium undosum. Proteins placed by automatic annotation (unreviewed entries).

Sub-pathway: 4-methyl-5-(2-phosphoethyl)-thiazole from 5-(2-hydroxyethyl)-4-methylthiazole
Step 1 of 1: hydroxyethylthiazole kinase (EC 2.7.1.50). Genes: thiM (GTO91_11740, A0A845L6C1)
  5-(2-hydroxyethyl)-4-methylthiazole + ATP = 4-methyl-5-(2-phosphooxyethyl)-thiazole + ADP + H(+) [RHEA:24212]

Sub-pathway: thiamine phosphate from 4-amino-2-methyl-5-diphosphomethylpyrimidine and 4-methyl-5-(2-phosphoethyl)-thiazole
Step 1 of 1: thiamine phosphate synthase (EC 2.5.1.3). Genes: thiE (GTO91_17225, A0A845L6W3)
  2-[(2R,5Z)-2-carboxy-4-methylthiazol-5(2H)-ylidene]ethyl phosphate + 4-amino-2-methyl-5-(diphosphooxymethyl)pyrimidine + 2 H(+) = thiamine phosphate + CO2 + diphosphate [RHEA:47844]
  4-methyl-5-(2-phosphooxyethyl)-thiazole + 4-amino-2-methyl-5-(diphosphooxymethyl)pyrimidine + H(+) = thiamine phosphate + diphosphate [RHEA:22328]
  2-(2-carboxy-4-methylthiazol-5-yl)ethyl phosphate + 4-amino-2-methyl-5-(diphosphooxymethyl)pyrimidine + 2 H(+) = thiamine phosphate + CO2 + diphosphate [RHEA:47848]
Step 1 of 1: thiamine phosphate synthase (EC 2.5.1.3). Genes: thiE (GTO91_11745, A0A845L5Q3)
  2-[(2R,5Z)-2-carboxy-4-methylthiazol-5(2H)-ylidene]ethyl phosphate + 4-amino-2-methyl-5-(diphosphooxymethyl)pyrimidine + 2 H(+) = thiamine phosphate + CO2 + diphosphate [RHEA:47844]
  2-(2-carboxy-4-methylthiazol-5-yl)ethyl phosphate + 4-amino-2-methyl-5-(diphosphooxymethyl)pyrimidine + 2 H(+) = thiamine phosphate + CO2 + diphosphate [RHEA:47848]
  4-methyl-5-(2-phosphooxyethyl)-thiazole + 4-amino-2-methyl-5-(diphosphooxymethyl)pyrimidine + H(+) = thiamine phosphate + diphosphate [RHEA:22328]

Sub-pathway: thiamine diphosphate from thiamine phosphate
Step 1 of 1: thiamine-phosphate kinase (EC 2.7.4.16). Genes: thiL (GTO91_11750, A0A845L3V1)
  thiamine phosphate + ATP = thiamine diphosphate + ADP [RHEA:15913]

Not placed at a step:
Member: phosphomethylpyrimidine synthase (EC 4.1.99.17). Genes: thiC (GTO91_11735, A0A845L2A2), bzaB (GTO91_04560, A0A845L7S9)
  5-amino-1-(5-phospho-beta-D-ribosyl)imidazole + S-adenosyl-L-methionine = 4-amino-2-methyl-5-(phosphooxymethyl)pyrimidine + CO + 5'-deoxyadenosine + formate + L-methionine + 3 H(+) [RHEA:24840]
Member: thiazole synthase (EC 2.8.1.10). Genes: thiG (GTO91_04305, A0A845L7N1)
  [ThiS sulfur-carrier protein]-C-terminal-Gly-aminoethanethioate + 2-iminoacetate + 1-deoxy-D-xylulose 5-phosphate = [ThiS sulfur-carrier protein]-C-terminal Gly-Gly + 2-[(2R,5Z)-2-carboxy-4-methylthiazol-5(2H)-ylidene]ethyl phosphate + 2 H2O + H(+) [RHEA:26297]

Pathway: thiamine diphosphate biosynthesis (cofactor biosynthesis) in Heliomicrobium undosum.
